One subsystem of Path2Models BMID000000140318, a genome-scale metabolic model of Brachyspira intermedia (strain ATCC 51140 / PWS/A): 14 reactions and 11 genes.
The model assigns no subsystems; reactions are grouped by the KEGG pathway of their KEGG reaction, so a group may be only a fragment of its pathway. Arrows are two-way because the pipeline did not curate directions.

- H(+) + UDP-N-acetylmuramoyl-L-alanyl-D-glutamyl-6-carboxy-L-lysyl-D-alanyl-D-alanine + ADP + phosphate ⇌ UDP-N-acetylmuramoyl-L-alanyl-D-gamma-glutamyl-meso-2,6-diaminoheptanedioate(4-) + ATP + D-alanyl-D-alanine in the intracellular. UDP-N-acetylmuramoyl-L-alanyl-D-glutamyl-meso-2,6-diaminoheptanedioate:D-alanyl-D-alanine ligase(ADP-forming) (EC 6.3.2.10, 6.3.2.15), encoded by BINT_RS08840 [Bint_1790].
- H(+) + D-alanyl-D-alanine + ADP + phosphate ⇌ 2 D-alanine zwitterion + ATP in the intracellular. D-alanine:D-alanine ligase (ADP-forming) (EC 6.3.2.4), encoded by BINT_RS00780 [Bint_0161].
- H(+) + ADP + UDP-N-acetyl-alpha-D-muramoyl-L-alanyl-gamma-D-glutamyl-L-lysyl-D-alanyl-D-alanine + phosphate ⇌ ATP + D-alanyl-D-alanine + UDP-N-acetylmuramoyl-L-alanyl-D-gamma-glutamyl-L-lysine(3-) in the intracellular. UDP-N-acetylmuramoyl-L-alanyl-D-glutamyl-L-lysine:alanyl-D-alanine ligase (ADP-forming) (EC 6.3.2.10), encoded by BINT_RS08840 [Bint_1790].
- H(+) + UDP-N-acetylmuramoyl-L-alanyl-D-gamma-glutamyl-meso-2,6-diaminoheptanedioate(4-) + ADP + phosphate ⇌ ATP + meso-2,6-diaminopimelic acid dizwitterion + UDP-N-acetylmuramoyl-L-alanyl-D-glutamate(4-) in the intracellular. UDP-N-acetylmuramoyl-L-alanyl-D-glutamate:(L)-meso-2,6-diaminoheptanedioate gamma-ligase (ADP-forming) (EC 6.3.2.13), encoded by BINT_RS05760 [Bint_1156].
- H(+) + ADP + phosphate + UDP-N-acetylmuramoyl-L-alanyl-D-glutamate(4-) ⇌ UDP-N-acetylmuramoyl-L-alaninate(3-) + ATP + D-glutamate in the intracellular. UDP-N-acetylmuramoyl-L-alanine:D-glutamate ligase(ADP-forming) (EC 6.3.2.9), encoded by murD [Bint_1703].
- H(+) + UDP-N-acetylmuramoyl-L-alaninate(3-) + ADP + phosphate ⇌ ATP + L-alanine zwitterion + UDP-N-acetyl-alpha-D-muramate in the intracellular. UDP-N-acetylmuramate:L-alanine ligase (ADP-forming) (EC 6.3.2.8), encoded by murC [Bint_1305].
- H(+) + NADH(2-) + UDP-N-acetyl-3-O-(1-carboxylatovinyl)-alpha-D-glucosamine ⇌ UDP-N-acetyl-alpha-D-muramate + NAD(+) in the intracellular. UDP-N-acetylmuramate:NADP+ oxidoreductase (EC 1.1.1.158), encoded by murB [Bint_0933] or BINT_RS06475 [Bint_1306].
- H(+) + UDP-N-acetyl-3-O-(1-carboxylatovinyl)-alpha-D-glucosamine + NADPH ⇌ NADP(+) + UDP-N-acetyl-alpha-D-muramate in the intracellular. UDP-N-acetylmuramate:NADP+ oxidoreductase (EC 1.1.1.158), encoded by murB [Bint_0933] or BINT_RS06475 [Bint_1306].
- H2O + Undecaprenyl diphosphate ⇌ H(+) + ditrans,octacis-undecaprenyl phosphate + phosphate in the intracellular. undecaprenyl-diphosphate phosphohydrolase (EC 3.6.1.27), encoded by uppP [Bint_1673].
- undecaprenyldiphosphonato-N-acetylmuramoyl-L-alanyl-D-gamma-glutamyl-L-lysyl-D-alanyl-D-alanine + UMP(2-) ⇌ UDP-N-acetyl-alpha-D-muramoyl-L-alanyl-gamma-D-glutamyl-L-lysyl-D-alanyl-D-alanine + ditrans,octacis-undecaprenyl phosphate in the intracellular. UDPMurAc(oyl-L-Ala-D-gamma-Glu-L-Lys-D-Ala-D-Ala):undecaprenyl-phosphate phospho-N-acetylmuramoyl-pentapeptide-transferase (EC 2.7.8.13), encoded by mraY [Bint_0190].
- UDP-N-acetylmuramoyl-L-alanyl-D-glutamyl-6-carboxy-L-lysyl-D-alanyl-D-alanine + ditrans,octacis-undecaprenyl phosphate ⇌ N-acetylmuramoyl-L-alanyl-D-glutamyl-meso-2,6-diaminopimelyl-D-alanyl-D-alanine-diphosphoundecaprenol + UMP(2-) in the intracellular. UDP-N-acetylmuramoyl-L-alanyl-gamma-D-glutamyl-meso-2,6-diaminopimeloyl-D-alanyl-D-alanine:undecaprenyl-phosphate phospho-N-acetylmuramoyl-pentapeptide-transferase (EC 2.7.8.13), encoded by mraY [Bint_0190].
- H(+) + N-acetylmuramoyl-L-alanyl-D-glutamyl-meso-2,6-diaminopimelyl-D-alanyl-D-alanine-diphosphoundecaprenyl-N-acetylglucosamine + UDP ⇌ N-acetylmuramoyl-L-alanyl-D-glutamyl-meso-2,6-diaminopimelyl-D-alanyl-D-alanine-diphosphoundecaprenol + UDP-N-acetyl-alpha-D-glucosamine(2-) in the intracellular. UDP-N-acetyl-D-glucosamine:undecaprenyl-diphospho-N-acetylmuramoyl-L-alanyl-gamma-D-glutamyl-meso-2,6-diaminopimeloyl-D-alanyl-D-alanine 4-beta-N-acetylglucosaminlytransferase (EC 2.4.1.227), encoded by BINT_RS06465 [Bint_1304].
- UDP-N-acetyl-alpha-D-glucosamine(2-) + phosphoenolpyruvate ⇌ UDP-N-acetyl-3-O-(1-carboxylatovinyl)-alpha-D-glucosamine + phosphate in the intracellular. Phosphoenolpyruvate:UDP-N-acetyl-D-glucosamine 1-carboxyvinyl-transferase (EC 2.5.1.7), encoded by murA [Bint_2840].
- H(+) + undecaprenyldiphosphonato-N-acetyl-(N-acetylglucosaminyl)muramoyl-L-alanyl-gamma-D-glutamyl-L-lysyl-D-alanyl-D-alanine + UDP ⇌ undecaprenyldiphosphonato-N-acetylmuramoyl-L-alanyl-D-gamma-glutamyl-L-lysyl-D-alanyl-D-alanine + UDP-N-acetyl-alpha-D-glucosamine(2-) in the intracellular. UDP-N-acetyl-D-glucosamine:N-acetyl-alpha-D-muramyl(oyl-L-Ala-gamma-D-Glu-L-Lys-D-Ala-D-Ala)-diphosphoundecaprenol 4-beta-N-acetylglucosaminlytransferase (EC 2.4.1.227), encoded by BINT_RS06465 [Bint_1304].

Subsystem: Peptidoglycan biosynthesis